Organism: Deferribacter desulfuricans SSM1, genome GCF_000010985.1 (Deferribacterota); 7 of 9 orthologous groups of one pathway present.

- NadB, Aspartate oxidase (COG0029; EC 1.4.3.16): DEFDS_RS01015 (WP_013006957.1, 515 aa)
- NadA, Quinolinate synthase (COG0379; EC 2.5.1.72): DEFDS_RS02420 (WP_013007225.1, 302 aa)
- NadC, Nicotinate-nucleotide pyrophosphorylase (COG0157; EC 2.4.2.19): DEFDS_RS02540 (WP_231841028.1, 275 aa)
- PncB, Nicotinate phosphoribosyltransferase (COG1488; EC 6.3.4.21): DEFDS_RS09590 (WP_013008597.1, 389 aa)
- NadD, Nicotinate mononucleotide adenylyltransferase (COG1057; EC 2.7.7.18): DEFDS_RS06950 (WP_013008088.1, 212 aa)
- NadE, NAD+ synthase (COG0171; EC 6.3.1.5): DEFDS_RS02340 (WP_013007210.1, 275 aa)
- PncC, Nicotinamide mononucleotide deamidase (COG1546; EC 3.5.1.42): DEFDS_RS00200 (WP_013006800.1, 404 aa)
Not found in this genome: NadR (COG1056), NadR3 (COG3172)

Pathway or system: NAD biosynthesis.
